Organism: Hordeum vulgare
Source: MapMan bin assignment (PLAZA 5.0)

Genes assigned to this bin (1):
- Horvu_MOREX_5H01G371300

MapMan bin: Cytoskeleton organisation > microtubular network > microtubule Tubulin heterodimer formation > Augmin gamma-Tubulin Ring Complex recruiting complex > component AUG8
Identifier: 20.1.2.2.8
Parent bin: Cytoskeleton organisation > microtubular network > microtubule Tubulin heterodimer formation > Augmin gamma-Tubulin Ring Complex recruiting complex
